Pathway: Flagellar assembly - Roseovarius rhodophyticola
KEGG pathway rrl02040
Organism: Roseovarius rhodophyticola (Prokaryotes > Bacteria > Alphaproteobacteria > Roseovarius)
The steps and any description are KEGG's general ones. This genome's genes are matched to them by orthology.
Only part of this genome's gene assignments is listed here.
Class: Cellular Processes > Cell motility

Genes
* flgA (RZS32_007445): (GenBank) flagellar basal body P-ring formation chaperone FlgA [K02386]
* RZS32_007415: FlgB family protein [K02387]
* flgC (RZS32_007420): (GenBank) flagellar basal body rod protein FlgC [K02388]
* RZS32_007370: flagellar hook capping FlgD N-terminal domain-containing protein [K02389]
* RZS32_007540: flagellar hook-basal body complex protein [K02390]
* RZS32_007435: flagellar hook-basal body complex protein [K02391]
* flgG (RZS32_007440): (GenBank) flagellar basal-body rod protein FlgG [K02392]
* flgH (RZS32_007450): (GenBank) flagellar basal body L-ring protein FlgH [K02393]
* RZS32_007525: flagellar basal body P-ring protein FlgI [K02394]
* RZS32_007380: rod-binding protein [K02395]
* flgK (RZS32_007535): (GenBank) flagellar hook-associated protein FlgK [K02396]
* RZS32_007530: flagellin [K02397]
* RZS32_007465: flagellar type III secretion system protein FlhB [K02401]
* RZS32_007390: flagellin [K02406]
* fliE (RZS32_007425): (GenBank) flagellar hook-basal body complex protein FliE [K02408]
* fliF (RZS32_007505): (GenBank) flagellar basal-body MS-ring/collar protein FliF [K02409]
* RZS32_001220: FliG C-terminal domain-containing protein [K02410]
* RZS32_007455: flagellar basal body-associated FliL family protein [K02415]
* RZS32_007500: flagellar basal body-associated FliL family protein [K02415]
* RZS32_000320: FliM/FliN family flagellar motor switch protein [K02416]
* RZS32_007515: FliM/FliN family flagellar motor switch protein [K02417]
* fliP (RZS32_007520): (GenBank) flagellar type III secretion system pore protein FliP [K02419]
* RZS32_007470: flagellar biosynthetic protein FliR [K02421]
* motA (RZS32_007485): (GenBank) flagellar motor stator protein MotA [K02556]
* RZS32_007545: flagellar motor protein MotB [K02557]
* rpoD (RZS32_012990): RNA polymerase primary sigma factor [K03086]
